Pathway: Hippo signaling pathway - fly - Trichogramma pretiosum
KEGG pathway tpre04391
Organism: Trichogramma pretiosum (Eukaryotes > Animals > Insects > Hymenoptera)
Genes are placed on KEGG's reference pathway by orthology. The organism may not use every step.
Class: Environmental Information Processing > Signal transduction

Interactions and regulation (reference wiring, genes placed by orthology):
* Key: -> activation, -| inhibition, => induced expression, =| repressed expression, --- binding, -+- dissociation, ..> indirect effect, -/- lost interaction, ... state change.
* ds --- ft
* ft -| dachs (indirect effect)
* ft -> 106654936 [EX]
* dachs -| wts
* wts -| yki (phosphorylation)
* 106654936 [EX] --- Mer
* 106654936 [EX] -> hpo
* Mer --- kibra
* Mer -> 106659391 [SAV1]
* kibra -> 106659391 [SAV1]
* hpo -> wts; mats (phosphorylation)
* ed --- ed
* ed --- Arp1
* Arp1 -| wts (indirect effect)
* 106656594 [CSNK1E] -> ft (phosphorylation)
* lft -> ft
* l(2)gl -| 106653020 [PRKCI]/106650486 [PRKCI]
* 106653020 [PRKCI]/106650486 [PRKCI] -> Rassf (indirect effect)
* Rassf -| hpo
* 106651107 [RERE] --- ft
* app -> dachs (indirect effect)
* bsk -| wts (indirect effect)
* the complex of yki + scalloped => CycE; 106654936 [EX]; kibra; crb; dally; wg/Wnt2; vn; 106653153 [KRN]
* crb --- crb
* crb -> 106654936 [EX]
* jub -| 106659391 [SAV1]; wts
* l(2)gl -| yki (indirect effect)

Genes:
* lft (106657495): protein limb expression 1 homolog [K16673]
* ds (106653136): protein dachsous [K16507]
* ft (106655318): cadherin-related tumor suppressor [K16669]
* 106656594: casein kinase I-like [K08960; EC 2.7.11.1]
* 106651107: arginine-glutamic acid dipeptide repeats protein-like isoform X1 [K05628]
* app (106650603): palmitoyltransferase app [K16675; EC 2.3.1.225]
* Zyx (106651105): lipoma-preferred partner homolog [K16676]
* dachs (106653366): unconventional myosin-IXb [K16677]
* l(2)gl (106657313): lethal(2) giant larvae protein homolog 1 isoform X2 [K06094]
* 106653020: atypical protein kinase C-like [K06069; EC 2.7.11.13]
* 106650486: atypical protein kinase C-like isoform X2 [K06069; EC 2.7.11.13]
* Rassf (106651182): uncharacterized protein LOC106651182 [K09851]
* mts (106658269): serine/threonine-protein phosphatase 2A catalytic subunit alpha isoform [K04382; EC 3.1.3.16]
* Pp2A-29B (106648616): serine/threonine-protein phosphatase 2A 65 kDa regulatory subunit A alpha isoform isoform X1 [K03456]
* tws (106658991): serine/threonine-protein phosphatase 2A 55 kDa regulatory subunit B alpha isoform isoform X1 [K04354]
* bsk (106656715): stress-activated protein kinase JNK [K04440; EC 2.7.11.24]
* ed (106648425): hemicentin-2-like [K16680]
* Arp1 (106650455): actin-5C [K05692]
* crb (106656595): protein crumbs isoform X1 [K16681]
* par-6 (106654896): partitioning defective protein 6 [K06093]
* 106653529: uncharacterized protein LOC106653529 [K06091]
* jub (106658695): LIM domain-containing protein jub isoform X1 [K16682]
* scrib (106656215): protein lap4 isoform X1 [K16175]
* 106660372: disks large 1 tumor suppressor protein-like [K12076]
* Dlg5 (106650051): disks large homolog 5 isoform X1 [K24050]
* 106654936: protein expanded-like [K16683]
* Mer (106657147): merlin [K16684]
* kibra (106656298): protein kibra isoform X1 [K16685]
* hpo (106653424): serine/threonine-protein kinase 3 [K04412]
* 106659391: scaffold protein salvador [K16686]
* wts (106656328): serine/threonine-protein kinase Warts [K08791; EC 2.7.11.1]
* mats (106655841): MOB kinase activator-like 1 [K06685]
* yki (106653545): transcriptional coactivator YAP1-A [K16687]
* 14-3-3zeta (106653741): 14-3-3 protein zeta isoform X1 [K16197]
* 14-3-3epsilon (106654137): 14-3-3 protein epsilon [K06630]
* Mad (106655086): protein mothers against dpp-like [K04676]
* 106656122: protein mothers against dpp-like isoform X1 [K04676]
* 106651369: protein mothers against dpp-like [K04676]
* scalloped (106650535): transcriptional enhancer factor TEF-1 isoform X1 [K09448]
* 106652477: homeobox protein Meis1-like [K16672]
* hth (106653886): homeobox protein homothorax isoform X1 [K16672]
* CycE (106657493): G1/S-specific cyclin-E1 [K06626]
* dally (106650515): division abnormally delayed protein [K02306]
* wg (106658898): protein Wnt-1 [K03209]
* Wnt2 (106660521): protein Wnt-2 [K03209]
* vn (106651818): protein vein isoform X1 [K16690]
* 106653153: uncharacterized protein LOC106653153 [K16691]
